UDP-N-acetyl-alpha-D-glucosamine biosynthesis in Sebaldella termitidis ATCC 33386

Class: Nucleotide-sugar biosynthesis. Proteins placed by automatic annotation (unreviewed entries).

Sub-pathway: UDP-N-acetyl-alpha-D-glucosamine from N-acetyl-alpha-D-glucosamine 1-phosphate
Step 1 of 1: UDP-N-acetylglucosamine diphosphorylase (EC 2.7.7.23); glucosamine-1-phosphate N-acetyltransferase (EC 2.3.1.157). Genes: glmU (Sterm_0639, D1AP38)
  N-acetyl-alpha-D-glucosamine 1-phosphate + UTP + H(+) = UDP-N-acetyl-alpha-D-glucosamine + diphosphate [RHEA:13509]
  alpha-D-glucosamine 1-phosphate + acetyl-CoA = N-acetyl-alpha-D-glucosamine 1-phosphate + CoA + H(+) [RHEA:13725]
